# Lipid metabolism > glycerolipid biosynthesis > phosphatidate

Organism: Capsicum annuum
Source: MapMan bin assignment (PLAZA 5.0)

Lipid metabolism > glycerolipid biosynthesis > phosphatidate > plastidial phosphatidate biosynthesis (3):
CAN.G24.1 CAN.G160.64 CAN.G726.25

Lipid metabolism > glycerolipid biosynthesis > phosphatidate > endoplasmic reticulum phosphatidate biosynthesis (16):
- CAN.G599.7
- CAN.G124.5
- CAN.G324.23
- CAN.G1804.1
- CAN.G703.7
- CAN.G78.86
- CAN.G1235.15
- CAN.G1125.6
- CAN.G364.7
- CAN.G676.8
- CAN.G322.109
- CAN.G1125.2
- CAN.G371.129
- CAN.G410.18
- CAN.G1826.2
- CAN.G1161.2

Lipid metabolism > glycerolipid biosynthesis > phosphatidate > mitochondrial lysophosphatidate biosynthesis (1):
CAN.G585.34

Lipid metabolism > glycerolipid biosynthesis > phosphatidate > diacylglycerol kinase (7):
- CAN.G1156.38
- CAN.G479.22
- CAN.G584.31
- CAN.G508.1
- CAN.G168.17
- CAN.G157.3
- CAN.G1280.47

Lipid metabolism > glycerolipid biosynthesis > phosphatidate > lyso-glycerophospholipid acyltransferase (1):
- CAN.G883.6

Identifier: 5.2.1
Parent bin: Lipid metabolism > glycerolipid biosynthesis
Child terms with annotated genes: Lipid metabolism > glycerolipid biosynthesis > phosphatidate > plastidial phosphatidate biosynthesis (3); Lipid metabolism > glycerolipid biosynthesis > phosphatidate > endoplasmic reticulum phosphatidate biosynthesis (16); Lipid metabolism > glycerolipid biosynthesis > phosphatidate > mitochondrial lysophosphatidate biosynthesis (1); Lipid metabolism > glycerolipid biosynthesis > phosphatidate > diacylglycerol kinase (7); Lipid metabolism > glycerolipid biosynthesis > phosphatidate > lyso-glycerophospholipid acyltransferase (1)
